Organism: Caballeronia zhejiangensis. Proteins placed by automatic annotation (unreviewed entries).

Member: cysteine desulfurase (EC 2.8.1.7). Genes: iscS (BG60_17545, A0A656QH89)
  (sulfur carrier)-H + L-cysteine = (sulfur carrier)-SH + L-alanine [RHEA:43892]

Pathway: iron-sulfur cluster biosynthesis (cofactor biosynthesis) in Caballeronia zhejiangensis.
